# Glycine, serine and threonine metabolism - Entamoeba histolytica
KEGG pathway ehi00260
Organism: Entamoeba histolytica (Eukaryotes > Protists > Amoebozoa > Entamoeba)
Genes are placed on KEGG's reference pathway by orthology. The organism may not use every step.
Class: Metabolism > Amino acid metabolism

Serine is derived from 3-phospho-D-glycerate, an intermediate of glycolysis, and glycine is derived from serine. Threonine is an essential amino acid, which animals cannot synthesize. In bacteria and plants, threonine is derived from aspartate.

## Serine biosynthesis, glycerate-3P => serine (module M00020, partly present)
(1) 3-Phospho-D-glycerate <=> 3-Phosphonooxypyruvate. 3-Phospho-D-glycerate + NAD+ <=> 3-Phosphonooxypyruvate + NADH + H+ (R01513, EC 1.1.1.95). Catalysed by D-3-phosphoglycerate dehydrogenase / 2-oxoglutarate reductase: 130.t00010 (EHI_060860).
(2) 3-Phosphonooxypyruvate <=> O-Phospho-L-serine. O-Phospho-L-serine + 2-Oxoglutarate <=> 3-Phosphonooxypyruvate + L-Glutamate (R04173, EC 2.6.1.52). Catalysed by phosphoserine aminotransferase: 30.t00047 (EHI_026360).
(3) O-Phospho-L-serine => L-Serine. Reaction R00582. No gene is listed for this step.

## Further reactions
  L-Serine => Pyruvate. L-Serine <=> Pyruvate + Ammonia (R00220, EC 4.3.1.19). Catalysed by threonine dehydratase: 221.t00005 (EHI_126080), 4.t00026 (EHI_049910).
  L-Threonine => 2-Oxobutanoate. L-Threonine <=> 2-Oxobutanoate + Ammonia (R00996, EC 4.3.1.19). Catalysed by threonine dehydratase: 221.t00005, 4.t00026.
  D-Glycerate => 2-Phospho-D-glycerate. D-Glycerate + ATP <=> 2-Phospho-D-glycerate + ADP (R08572, EC 2.7.1.165). Catalysed by glycerate 2-kinase: 250.t00007 (EHI_196910).
  2-Phospho-D-glycerate <=> 3-Phospho-D-glycerate (R01518, EC 5.4.2.12). Catalysed by 2,3-bisphosphoglycerate-independent phosphoglycerate mutase: EHI_112990, 60.t00033 (EHI_050940).

## Compounds on the reference map, across all species
CO2; Ammonia; Pyruvate; Glycine; Glyoxylate; L-Aspartate; L-Serine; L-Tryptophan; L-Cysteine; Tetrahydrofolate; 2-Oxobutanoate; Choline; 5,10-Methylenetetrahydrofolate; Hydroxypyruvate; L-Threonine; 3-Phospho-D-glycerate; Sarcosine; D-Glycerate; L-Homoserine; Creatine; 5-Aminolevulinate; L-Aspartate 4-semialdehyde; Methylglyoxal; Betaine aldehyde; Guanidinoacetate; 2-Phospho-D-glycerate; Betaine; D-Serine; 1,3-Diaminopropane; O-Phospho-L-serine; N,N-Dimethylglycine; O-Phospho-L-homoserine; [Protein]-S8-aminomethyldihydrolipoyllysine; Aminoacetone; Lipoylprotein; L-Cystathionine; Phosphatidylserine; Dihydrolipoylprotein; 4-Phospho-L-aspartate; (R)-1-Aminopropan-2-ol; 3-Phosphonooxypyruvate; L-2,4-Diaminobutanoate; L-2-Amino-3-oxobutanoic acid; L-Allothreonine; Ectoine; N(gamma)-Acetyldiaminobutyrate; 5-Hydroxyectoine; N(alpha)-Acetyl-L-2,4-diaminobutyrate

## Related pathways
  Glycolysis / Gluconeogenesis; Purine metabolism; Alanine, aspartate and glutamate metabolism; Cysteine and methionine metabolism; Valine, leucine and isoleucine biosynthesis; Arginine and proline metabolism; Cyanoamino acid metabolism; Glycerophospholipid metabolism; Sphingolipid metabolism; Pyruvate metabolism; Glyoxylate and dicarboxylate metabolism; Sulfur metabolism
